GDP-alpha-D-mannose biosynthesis in Trichophyton benhamiae CBS 112371

Class: Nucleotide-sugar biosynthesis. Proteins placed by automatic annotation (unreviewed entries).

Sub-pathway: alpha-D-mannose 1-phosphate from D-fructose 6-phosphate
Step 1 of 2: mannose-6-phosphate isomerase (EC 5.3.1.8). Genes: ARB_03605 (D4B579)
  D-mannose 6-phosphate = D-fructose 6-phosphate [RHEA:12356]
Step 2 of 2: phosphomannomutase (EC 5.4.2.8). Genes: ARB_01026 (D4AXV7)
  alpha-D-mannose 1-phosphate = D-mannose 6-phosphate [RHEA:11140]

Sub-pathway: GDP-alpha-D-mannose from alpha-D-mannose 1-phosphate (GTP route)
Step 1 of 1: mannose-1-phosphate guanylyltransferase (EC 2.7.7.13). Genes: ARB_02355 (D4B1M6)
  alpha-D-mannose 1-phosphate + GTP + H(+) = GDP-alpha-D-mannose + diphosphate [RHEA:15229]

Not placed at a step:
Other members. Genes: ARB_02403 (D4B1S2)
